One subsystem of EMBL GEMs Lactobacillus amylophilus DSM 20533 JCM 1125, a genome-scale metabolic model of Lactobacillus amylophilus DSM 20533 JCM 1125: 4 reactions and 4 genes.
The model file names no subsystems; reactions are grouped by the subsystem or pathway that their identifiers have in BiGG, VMH, KEGG or MetaCyc, so a group may be only a fragment of its pathway.

- AMP + Inorganic triphosphate ⇌ ADP + Diphosphate in the cytosol. Adenylate kinase (Inorganic triphosphate) (EC 2.7.4.3), encoded by WP_056946607.1.
- CMP + H+ + H2O → Ammonium + UMP in the cytosol. CMP deaminase (EC 3.5.4.12), encoded by WP_054746243.1.
- ATP + Ammonium + UTP → ADP + CTP + 2 H+ + Phosphate in the cytosol. CTP synthase  NH3 (EC 6.3.4.2), encoded by WP_056946670.1.
- H+ + H2O + 5-Methylcytosine ⇌ Ammonium + Thymine in the cytosol. 5-Methylcytosine aminohydrolase (EC 3.5.4.1), encoded by WP_056946791.1.

Subsystem: Nucleotide Metabolism